A KEGG organism pathway
Organism: Enterococcus innesii (Prokaryotes > Bacteria > Bacilli > Enterococcus)
Genes are placed on KEGG's reference pathway by orthology. The organism may not use every step.

[Genes]
- ENLAB_19360: flagellar hook-basal body protein FliE [K02408]
- fliF (ENLAB_19370): flagellar M-ring protein [K02409]
- ENLAB_19380: flagellar motor switch protein, FliG [K02410]
- ENLAB_19390: hypothetical protein [K02411]
- ENLAB_19400: flagellum-specific ATP synthase [K02412; EC 7.4.2.8]
- ENLAB_19410: flagellar export protein, FliJ [K02413]
- ENLAB_19470: hypothetical protein [K02415]
- ENLAB_19670: flagellar motor switch protein [K02416]
- ENLAB_19680: flagellar motor switching and energizing phosphatase [K02417]
- ENLAB_19480: hypothetical protein [K02418]
- ENLAB_19490: flagellar biosynthesis protein, FliP [K02419]
- ENLAB_19500: flagellar biosynthesis protein, FliQ [K02420]
- ENLAB_19510: flagellar biosynthesis protein FliR [K02421]
- ENLAB_19530: flagellar biosynthesis protein FlhA [K02400]
- ENLAB_19520: flagellar biosynthetic protein flhB [K02401]
- ENLAB_19340: flagellar basal body rod protein FlgB [K02387]
- ENLAB_19350: flagellar basal body rod protein FlgC [K02388]
- ENLAB_19430: flagellar hook capping protein [K02389]
- ENLAB_19450: flagellar hook protein, FlgE [K02390]
- ENLAB_19550: putative flagellar basal-body rod protein [K02391]
- ENLAB_19560: flagellar basal-body rod protein FlgG [K02392]
- ENLAB_19710: flagellar hook associated protein [K02396]
- ENLAB_19720: flagellar hook-associated protein FlgL [K02397]
- ENLAB_19730: flagellin [K02406]
- ENLAB_19750: flagellum hook associated protein FliD [K02407]
- ENLAB_19770: flagellar protein FliS [K02422]
- ENLAB_19330: flagellar motor protein MotP [K02556]
- ENLAB_19320: flagellar motor protein MotB [K02557]
- ENLAB_19690: hypothetical protein [K02398]
- ENLAB_09670: amino acid ABC transporter substrate-binding protein [K02424]
- rpoD (ENLAB_27960): RNA polymerase sigma factor RpoD [K03086]
- rpoN (ENLAB_09190): RNA polymerase sigma-54 factor [K03092]
- ENLAB_19540: RNA polymerase sigma factor SigD [K02405]

This pathway is Flagellar assembly - Enterococcus innesii.
KEGG pathway eie02040
Class: Cellular Processes > Cell motility
